Ubiquinone biosynthesis in Sphingomonas ginsenosidimutans

Class: Cofactor biosynthesis. Proteins placed by automatic annotation (unreviewed entries).

Member: 4-hydroxybenzoate polyprenyltransferase (EC 2.5.1.39). Genes: ubiA (COA17_06960, A0A2A4I097)
  all-trans-octaprenyl diphosphate + 4-hydroxybenzoate = 4-hydroxy-3-(all-trans-octaprenyl)benzoate + diphosphate [RHEA:27782]
Member: 2-methoxy-6-polyprenyl-1,4-benzoquinol methylase (EC 2.1.1.201); demethylmenaquinone methyltransferase (EC 2.1.1.163). Genes: ubiE (COA17_13940, A0A2A4HWW6)
  a 2-methoxy-6-(all-trans-polyprenyl)benzene-1,4-diol + S-adenosyl-L-methionine = a 5-methoxy-2-methyl-3-(all-trans-polyprenyl)benzene-1,4-diol + S-adenosyl-L-homocysteine + H(+) [RHEA:28286]
  a 2-demethylmenaquinol + S-adenosyl-L-methionine = a menaquinol + S-adenosyl-L-homocysteine + H(+) [RHEA:42640]
Member: 3-demethylubiquinol 3-O-methyltransferase (EC 2.1.1.64); 2-polyprenyl-6-hydroxyphenol methylase (EC 2.1.1.222). Genes: ubiG (COA17_06785, A0A2A4I067)
  a 3-demethylubiquinol + S-adenosyl-L-methionine = a ubiquinol + S-adenosyl-L-homocysteine + H(+) [RHEA:44380]
  a 3-(all-trans-polyprenyl)benzene-1,2-diol + S-adenosyl-L-methionine = a 2-methoxy-6-(all-trans-polyprenyl)phenol + S-adenosyl-L-homocysteine + H(+) [RHEA:31411]
Member: 3-demethoxyubiquinol 3-hydroxylase (EC 1.14.99.60). Genes: coq7 (COA17_00960, A0A2A4I2C3)
  a 5-methoxy-2-methyl-3-(all-trans-polyprenyl)benzene-1,4-diol + AH2 + O2 = a 3-demethylubiquinol + A + H2O [RHEA:50908]
Other members. Genes: ubiB (COA17_13935, A0A2A4HUG2), COA17_09380 (A0A2A4HXL6)
